A KEGG organism pathway
Organism: Tessaracoccus defluvii (Prokaryotes > Bacteria > Actinomycetota > Tessaracoccus)
Projected from a reference pathway through KEGG orthologs, so not all of it need apply to this organism.

## Reaction sequence 1 (genes listed for only part of it)
Step 1: L-Methionine => S-Adenosyl-L-methionine. Orthophosphate + Diphosphate + S-Adenosyl-L-methionine <=> ATP + L-Methionine + H2O (R00177, EC 2.5.1.6). Catalysed by S-adenosylmethionine synthetase: H9L22_05250.
Step 2: S-Adenosyl-L-methionine => S-Adenosyl-L-homocysteine. S-Adenosyl-L-methionine + DNA cytosine <=> S-Adenosyl-L-homocysteine + 5-Methylcytosine in DNA (R04858, EC 2.1.1.37). Catalysed by DNA (cytosine-5)-methyltransferase 1: H9L22_14085.
Step 3: S-Adenosyl-L-homocysteine => L-Homocysteine. S-Adenosyl-L-homocysteine + H2O <=> Adenosine + L-Homocysteine (R00192, EC 3.13.2.1). Catalysed by adenosylhomocysteinase: H9L22_08515.
Step 4: L-Serine + L-Homocysteine => L-Cystathionine. Reaction R01290. No gene is listed for this step.

## Further reactions
- Tetrahydrofolate <=> 5,10-Methylenetetrahydrofolate. 5,10-Methylenetetrahydrofolate + Glycine + H2O <=> Tetrahydrofolate + L-Serine (R00945, EC 2.1.2.1). Catalysed by glycine hydroxymethyltransferase: H9L22_11560.
- Tetrahydrofolate <=> 5,10-Methylenetetrahydrofolate. [Protein]-S8-aminomethyldihydrolipoyllysine + Tetrahydrofolate <=> Dihydrolipoylprotein + 5,10-Methylenetetrahydrofolate + Ammonia (R04125, EC 2.1.2.10). Catalysed by glycine cleavage system T protein (aminomethyltransferase): gcvT (H9L22_06680).
- Dihydrofolate <=> Tetrahydrofolate. Tetrahydrofolate + NAD+ <=> Dihydrofolate + NADH + H+ (R00936, EC 1.5.1.3). Catalysed by dihydrofolate reductase: H9L22_08415.
- Dihydrofolate <=> Tetrahydrofolate. Tetrahydrofolate + NADP+ <=> Dihydrofolate + NADPH + H+ (R00939, EC 1.5.1.3). Catalysed by dihydrofolate reductase: H9L22_08415.
- 5,10-Methylenetetrahydrofolate => 5-Methyltetrahydrofolate. 5-Methyltetrahydrofolate + NAD+ <=> 5,10-Methylenetetrahydrofolate + NADH + H+ (R07168, EC 1.5.1.54). Catalysed by methylenetetrahydrofolate reductase (NADH): H9L22_02695.
- 5,10-Methenyltetrahydrofolate => Folinic acid. Folinic acid <=> 5,10-Methenyltetrahydrofolate + H2O (R02300, EC 2.1.2.10). Catalysed by glycine cleavage system T protein (aminomethyltransferase): gcvT.
- Folinic acid => 5,10-Methenyltetrahydrofolate. ATP + Folinic acid + H+ <=> ADP + Orthophosphate + 5,10-Methenyltetrahydrofolate (R02301, EC 6.3.3.2). Catalysed by 5-formyltetrahydrofolate cyclo-ligase: H9L22_11195.
- 10-Formyltetrahydrofolate => Tetrahydrofolate. 10-Formyltetrahydrofolate + H2O <=> Formate + Tetrahydrofolate (R00944, EC 3.5.1.10). Catalysed by formyltetrahydrofolate deformylase: H9L22_08790.
- 10-Formyltetrahydrofolate <=> Tetrahydrofolate. 10-Formyltetrahydrofolate + 1-(5'-Phosphoribosyl)-5-amino-4-imidazolecarboxamide <=> Tetrahydrofolate + 1-(5'-Phosphoribosyl)-5-formamido-4-imidazolecarboxamide (R04560, EC 2.1.2.3). Catalysed by phosphoribosylaminoimidazolecarboxamide formyltransferase / IMP cyclohydrolase: purH (H9L22_08850).
- Folate => Tetrahydrofolate. Tetrahydrofolate + 2 NAD+ <=> Folate + 2 NADH + 2 H+ (R00937, EC 1.5.1.3). Catalysed by dihydrofolate reductase: H9L22_08415.
- Folate => Tetrahydrofolate. Tetrahydrofolate + 2 NADP+ <=> Folate + 2 NADPH + 2 H+ (R00940, EC 1.5.1.3). Catalysed by dihydrofolate reductase: H9L22_08415.
- Folate <=> Dihydrofolate. Dihydrofolate + NAD+ <=> Folate + NADH + H+ (R02235, EC 1.5.1.3). Catalysed by dihydrofolate reductase: H9L22_08415.
- Folate <=> Dihydrofolate. Dihydrofolate + NADP+ <=> Folate + NADPH + H+ (R02236, EC 1.5.1.3). Catalysed by dihydrofolate reductase: H9L22_08415.

## Other genes on the map
- gcvP (H9L22_06690): aminomethyl-transferring glycine dehydrogenase [K00281; EC 1.4.4.2]
- H9L22_02405: dihydrolipoyl dehydrogenase [K00382; EC 1.8.1.4]
- lpdA (H9L22_05545): dihydrolipoyl dehydrogenase [K00382; EC 1.8.1.4]
- lpdA (H9L22_11705): dihydrolipoyl dehydrogenase [K00382; EC 1.8.1.4]
- H9L22_06685: glycine cleavage system protein H [K02437]

This pathway is One carbon pool by folate - Tessaracoccus defluvii.
KEGG pathway tdf00670
Class: Metabolism > Metabolism of cofactors and vitamins

## Modules complete in this genome
- Glycine cleavage system (M00621)
